Pathway: Alanine, aspartate and glutamate metabolism - Salinibacter ruber DSM 13855
KEGG pathway sru00250
Organism: Salinibacter ruber DSM 13855 (Prokaryotes > Bacteria > Rhodothermota > Salinibacter)
Derived from the reference map by orthology, which does not show that the pathway is active here.
Class: Metabolism > Amino acid metabolism

Reactions:
  Succinate semialdehyde => Succinate. Succinate semialdehyde + NAD+ + H2O <=> Succinate + NADH + H+ (R00713, EC 1.2.1.16). Catalysed by succinate-semialdehyde dehydrogenase / glutarate-semialdehyde dehydrogenase: SRU_1344.
  Succinate semialdehyde => Succinate. Succinate semialdehyde + NADP+ + H2O <=> Succinate + NADPH + H+ (R00714, EC 1.2.1.16, 1.2.1.79). Catalysed by succinate-semialdehyde dehydrogenase / glutarate-semialdehyde dehydrogenase: SRU_1344.
  L-Glutamate <=> Ammonia + 2-Oxoglutarate. L-Glutamate + NAD+ + H2O <=> 2-Oxoglutarate + Ammonia + NADH + H+ (R00243, EC 1.4.1.3). Catalysed by glutamate dehydrogenase (NAD(P)+): gdhA (SRU_0505), SRU_2255.
  L-Glutamate <=> Ammonia + 2-Oxoglutarate. L-Glutamate + NADP+ + H2O <=> 2-Oxoglutarate + Ammonia + NADPH + H+ (R00248, EC 1.4.1.13, 1.4.1.3). Catalysed by glutamate dehydrogenase (NAD(P)+): gdhA, SRU_2255; glutamate synthase (NADPH) large chain: gltB (SRU_1169); glutamate synthase (NADPH) small chain: gltD (SRU_1170).
  L-Glutamine + 2-Oxoglutarate => L-Glutamate. 2 L-Glutamate + NADP+ <=> L-Glutamine + 2-Oxoglutarate + NADPH + H+ (R00114, EC 1.4.1.13). Catalysed by glutamate synthase (NADPH) large chain: gltB; glutamate synthase (NADPH) small chain: gltD.
  L-Glutamate => L-Glutamine. ATP + L-Glutamate + Ammonia <=> ADP + Orthophosphate + L-Glutamine (R00253, EC 6.3.1.2). Catalysed by glutamine synthetase: glnA (SRU_0385).
  L-Glutamine => Ammonia + L-Glutamate. L-Glutamine + H2O <=> L-Glutamate + Ammonia (R00256, EC 3.5.1.2, 6.3.5.5). Catalysed by carbamoyl-phosphate synthase large subunit: carB (SRU_0960); carbamoyl-phosphate synthase small subunit: carA (SRU_0959); phosphoribosylformylglycinamidine synthase subunit PurQ / glutaminase: purQ (SRU_0521).
  L-Glutamine => Carbamoyl phosphate. 2 ATP + L-Glutamine + HCO3- + H2O <=> 2 ADP + Orthophosphate + L-Glutamate + Carbamoyl phosphate (R00575, EC 6.3.5.5). Catalysed by carbamoyl-phosphate synthase large subunit: carB; carbamoyl-phosphate synthase small subunit: carA.
  L-Glutamine => D-Glucosamine 6-phosphate. L-Glutamine + D-Fructose 6-phosphate <=> L-Glutamate + D-Glucosamine 6-phosphate (R00768, EC 2.6.1.16). Catalysed by glutamine---fructose-6-phosphate transaminase (isomerizing): glmS (SRU_1363).
  L-Glutamine => 5-Phosphoribosylamine. 5-Phosphoribosylamine + Diphosphate + L-Glutamate <=> L-Glutamine + 5-Phospho-alpha-D-ribose 1-diphosphate + H2O (R01072, EC 2.4.2.14). Catalysed by amidophosphoribosyltransferase: purF (SRU_0897).
  (S)-1-Pyrroline-5-carboxylate <=> L-Glutamate. (S)-1-Pyrroline-5-carboxylate + NAD+ + 2 H2O <=> L-Glutamate + NADH + H+ (R00707, EC 1.2.1.88). Catalysed by 1-pyrroline-5-carboxylate dehydrogenase: pruA (SRU_1517).
  (S)-1-Pyrroline-5-carboxylate <=> L-Glutamate. (S)-1-Pyrroline-5-carboxylate + NADP+ + 2 H2O <=> L-Glutamate + NADPH + H+ (R00708, EC 1.2.1.88). Catalysed by 1-pyrroline-5-carboxylate dehydrogenase: pruA.
  Pyruvate => L-Alanine. L-Alanine + NAD+ + H2O <=> Pyruvate + Ammonia + NADH + H+ (R00396, EC 1.4.1.1). Catalysed by alanine dehydrogenase: ald (SRU_0902).
  L-Aspartate <=> Oxaloacetate. L-Aspartate + 2-Oxoglutarate <=> Oxaloacetate + L-Glutamate (R00355, EC 2.6.1.1). Catalysed by aspartate aminotransferase: SRU_0938.
  L-Aspartate => Oxaloacetate. L-Aspartate + H2O + Oxygen <=> Oxaloacetate + Ammonia + Hydrogen peroxide (R00357, EC 1.4.3.16). Catalysed by L-aspartate oxidase: SRU_1914.
  L-Asparagine => L-Aspartate. L-Asparagine + H2O <=> L-Aspartate + Ammonia (R00485, EC 3.5.1.1). Catalysed by L-asparaginase: ansA (SRU_1709); L-asparaginase / beta-aspartyl-peptidase: asg (SRU_2761), SRU_1296.
  L-Aspartate => N6-(1,2-Dicarboxyethyl)-AMP. GTP + IMP + L-Aspartate <=> GDP + Orthophosphate + N6-(1,2-Dicarboxyethyl)-AMP (R01135, EC 6.3.4.4). Catalysed by adenylosuccinate synthase: purA (SRU_1827).
  N6-(1,2-Dicarboxyethyl)-AMP => Fumarate. N6-(1,2-Dicarboxyethyl)-AMP <=> Fumarate + AMP (R01083, EC 4.3.2.2). Catalysed by adenylosuccinate lyase: purB (SRU_0386).
  L-Aspartate => N-Carbamoyl-L-aspartate. Carbamoyl phosphate + L-Aspartate <=> Orthophosphate + N-Carbamoyl-L-aspartate (R01397, EC 2.1.3.2). Catalysed by aspartate carbamoyltransferase catalytic subunit: pyrB (SRU_1334).
  L-Aspartate => N-(L-Arginino)succinate. ATP + L-Citrulline + L-Aspartate <=> AMP + Diphosphate + N-(L-Arginino)succinate (R01954, EC 6.3.4.5). Catalysed by argininosuccinate synthase: argG (SRU_2214).
  N-(L-Arginino)succinate => Fumarate. N-(L-Arginino)succinate <=> Fumarate + L-Arginine (R01086, EC 4.3.2.1). Catalysed by argininosuccinate lyase: argH (SRU_2221).
